Organism: Mycolicibacterium llatzerense. Proteins placed by automatic annotation (unreviewed entries).

Other members. Genes: TL10_01090 (A0A0D1K1M7)

Pathway: protein glycosylation (protein modification) in Mycolicibacterium llatzerense.
